Pathway: Lysosome - Rhizobium sullae
KEGG pathway rsul04142
Organism: Rhizobium sullae (Prokaryotes > Bacteria > Alphaproteobacteria > Rhizobium)
The steps and any description are KEGG's general ones. This genome's genes are matched to them by orthology.
Class: Cellular Processes > Transport and catabolism

[Genes]
N2599_21880: formylglycine-generating enzyme family protein [K13444; EC 1.8.3.7]
N2599_28980: formylglycine-generating enzyme family protein [K13444; EC 1.8.3.7]
N2599_28505: alpha-L-fucosidase [K01206; EC 3.2.1.51]
N2599_21980: beta-N-acetylhexosaminidase [K12373; EC 3.2.1.52]
N2599_00560: glycoside hydrolase family 2 protein [K01192; EC 3.2.1.25]
N2599_06815: glycoside hydrolase family 2 protein [K01192; EC 3.2.1.25]
N2599_17185: glycoside hydrolase family 2 protein [K01192; EC 3.2.1.25]
